F511_06684 targets
Dorcoceras hygrometricum, PlantRegMap

Method: promoter motif matches that lie in conserved elements or pass the FunTFBS conservation filter

Targets with a functional binding site (FunTFBS) (645):
F511_37501, F511_00291, F511_05625, F511_05711, F511_11945, F511_22972, F511_17621, F511_15363, F511_16460, F511_36507, F511_06908, F511_10533, F511_18361, F511_09949, F511_03532, F511_35424, F511_03521, F511_26987, F511_09039, F511_27914, F511_28259, F511_01627, F511_15914, F511_24935, F511_28584,
F511_22966, F511_27942, F511_12291, F511_11842, F511_04618, F511_15903, F511_39551, F511_21524, F511_07662, F511_19683, F511_04092, F511_03217, F511_21840, F511_02613, F511_13686, F511_39306, F511_11649, F511_34315, F511_15845, F511_14988, F511_34645, F511_31906, F511_19366, F511_21466, F511_20968,
F511_36098, F511_13797, F511_37038, F511_25873, F511_42830, F511_03895, F511_37843, F511_06398, F511_30177, F511_23946, F511_35548, F511_42747, F511_29472, F511_01551, F511_19289, F511_17502, F511_29285, F511_35298, F511_03043, F511_24121, F511_20041, F511_05703, F511_15302, F511_34443, F511_19154,
F511_08470, F511_30434, F511_32468, F511_16441, F511_42445, F511_06234, F511_29611, F511_29597, F511_39924, F511_10357, F511_15479, F511_03030, F511_10678, F511_27630, F511_30494, F511_31945, F511_01276, F511_04783, F511_19197, F511_30726, F511_01355, F511_10012, F511_00278, F511_40715, F511_06371,
F511_31870, F511_41440, F511_10994, F511_27357, F511_41587, F511_20928, F511_40671, F511_42167, F511_21713, F511_00073, F511_20011, F511_05127, F511_28333, F511_07600, F511_32328, F511_13227, F511_30057, F511_07460, F511_05737, F511_29038, F511_35725, F511_18268, F511_37373, F511_34737, F511_38018,
F511_10143, F511_34327, F511_41874, F511_04019, F511_04638, F511_01455, F511_41626, F511_33416, F511_00941, F511_12418, F511_41512, F511_33465, F511_32155, F511_34094, F511_25851, F511_38425, F511_01734, F511_04402, F511_40239, F511_02226, F511_13472, F511_12089, F511_15112, F511_22734, F511_01232,
F511_04333, F511_04747, F511_04064, F511_39783, F511_27884, F511_32569, F511_10660, F511_11794, F511_17277, F511_21496, F511_10862, F511_01060, F511_01888, F511_35531, F511_05975, F511_41140, F511_25034, F511_34677, F511_12303, F511_34612, F511_02085, F511_20766, F511_38268, F511_21916, F511_20978,
F511_04077, F511_14117, F511_35633, F511_13205, F511_06278, F511_09553, F511_26957, F511_27348, F511_03249, F511_31620, F511_14992, F511_24600, F511_10606, F511_19661, F511_25527, F511_04876, F511_20475, F511_15987, F511_07184, F511_36598, F511_14989, F511_14573, F511_13811, F511_04703, F511_08280,
F511_29429, F511_03023, F511_35935, F511_19701, F511_10463, F511_00516, F511_06847, F511_35091, F511_21558, F511_24129, F511_25583, F511_06732, F511_33450, F511_02238, F511_27263, F511_39348, F511_07376, F511_24063, F511_23248, F511_36027, F511_11780, F511_03310, F511_28443, F511_23572, F511_14365,
F511_29325, F511_00415, F511_03222, F511_42176, F511_40574, F511_07386, F511_22571, F511_27127, F511_00504, F511_08446, F511_30930, F511_39481, F511_38808, F511_23573, F511_26525, F511_30880, F511_04068, F511_38492, F511_22838, F511_21675, F511_15518, F511_23292, F511_19056, F511_20882, F511_22853,
F511_14990, F511_12402, F511_06320, F511_40720, F511_02778, F511_30929, F511_02570, F511_11473, F511_16797, F511_06066, F511_30430, F511_40000, F511_16214, F511_20934, F511_26450, F511_40253, F511_39963, F511_18482, F511_34832, F511_32067, F511_30187, F511_27026, F511_32156, F511_25689, F511_00970,
F511_15377, F511_29606, F511_06432, F511_13621, F511_29616, F511_06710, F511_04735, F511_18404, F511_05886, F511_11291, F511_17135, F511_28956, F511_12327, F511_09136, F511_39181, F511_40567, F511_20831, F511_01404, F511_08202, F511_15966, F511_37034, F511_00920, F511_38210, F511_02610, F511_01331,
F511_36980, F511_20624, F511_36896, F511_15054, F511_11190, F511_31192, F511_17384, F511_33617, F511_30023, F511_38432, F511_07404, F511_05744, F511_27644, F511_05036, F511_38445, F511_39150, F511_03077, F511_00222, F511_01422, F511_41678, F511_39434, F511_04286, F511_28308, F511_20209, F511_00646,
F511_26597, F511_33640, F511_09619, F511_05074, F511_34276, F511_35183, F511_38083, F511_35071, F511_37099, F511_16291, F511_05199, F511_04661, F511_16573, F511_42677, F511_13460, F511_02014, F511_01648, F511_08200, F511_26763, F511_21671, F511_11862, F511_17109, F511_36650, F511_06558, F511_12931,
F511_34601, F511_39914, F511_06789, F511_12778, F511_04544, F511_24818, F511_29459, F511_04185, F511_39091, F511_41091, F511_01113, F511_35674, F511_12253, F511_25813, F511_17385, F511_20509, F511_20287, F511_28171, F511_17400, F511_05000, F511_34498, F511_15828, F511_12851, F511_29856, F511_11806,
F511_21092, F511_10017, F511_09811, F511_37656, F511_25039, F511_26579, F511_25105, F511_23418, F511_14187, F511_06279, F511_30854, F511_02151, F511_15839, F511_18792, F511_07519, F511_00677, F511_14655, F511_06336, F511_21803, F511_20206, F511_13571, F511_23718, F511_32815, F511_05676, F511_16411,
F511_40316, F511_19361, F511_19084, F511_00866, F511_30833, F511_36246, F511_10313, F511_05742, F511_33963, F511_00442, F511_36333, F511_31410, F511_14081, F511_06123, F511_36495, F511_06169, F511_35318, F511_26407, F511_10436, F511_28223, F511_33656, F511_15832, F511_06012, F511_12501, F511_07861,
F511_31105, F511_40541, F511_03259, F511_01190, F511_15474, F511_01273, F511_33532, F511_10108, F511_12271, F511_39937, F511_02566, F511_04187, F511_31621, F511_10194, F511_05488, F511_35206, F511_03807, F511_08370, F511_05656, F511_03121, F511_06338, F511_25568, F511_01182, F511_10085, F511_13819,
F511_01055, F511_06030, F511_02381, F511_05407, F511_13629, F511_27011, F511_31509, F511_25019, F511_14019, F511_00788, F511_18686, F511_05554, F511_34620, F511_39949, F511_32698, F511_21160, F511_17622, F511_39198, F511_11340, F511_28655, F511_02844, F511_09595, F511_15361, F511_00875, F511_14030,
F511_28273, F511_17101, F511_42185, F511_05727, F511_39993, F511_10318, F511_34780, F511_15697, F511_03751, F511_01586, F511_35785, F511_15362, F511_25378, F511_38844, F511_24202, F511_10013, F511_04303, F511_01470, F511_07968, F511_37602, F511_01963, F511_23057, F511_12416, F511_08271, F511_11740,
F511_28697, F511_35620, F511_03754, F511_28889, F511_40582, F511_06824, F511_33286, F511_15448, F511_22619, F511_13217, F511_27434, F511_01755, F511_25899, F511_04623, F511_02532, F511_03891, F511_00781, F511_02259, F511_01137, F511_12534, F511_38372, F511_31323, F511_20349, F511_09444, F511_37158,
F511_31351, F511_39990, F511_02513, F511_28148, F511_26661, F511_05233, F511_35877, F511_15345, F511_09572, F511_06295, F511_27297, F511_00370, F511_06724, F511_32531, F511_35889, F511_14259, F511_23754, F511_05623, F511_34134, F511_04464, F511_31814, F511_32717, F511_17194, F511_02330, F511_29064,
F511_13273, F511_31763, F511_37570, F511_16687, F511_29716, F511_39597, F511_25246, F511_01577, F511_11413, F511_28173, F511_31062, F511_04302, F511_31632, F511_25797, F511_31202, F511_03079, F511_32973, F511_17952, F511_27180, F511_24736, F511_36365, F511_32768, F511_33660, F511_32975, F511_05234,
F511_13004, F511_36143, F511_16260, F511_22929, F511_42092, F511_08172, F511_27947, F511_02431, F511_07740, F511_20512, F511_42306, F511_22235, F511_31846, F511_23458, F511_36911, F511_03595, F511_24476, F511_02998, F511_34784, F511_03685, F511_22017, F511_06290, F511_04156, F511_34082, F511_07249,
F511_29227, F511_04001, F511_12712, F511_27391, F511_38882, F511_20271, F511_19073, F511_02367, F511_11174, F511_12503, F511_19898, F511_16543, F511_17795, F511_19247, F511_42081, F511_24303, F511_15558, F511_08162, F511_17796, F511_07675, F511_30428, F511_31053, F511_42667, F511_11281, F511_40360,
F511_12726, F511_42906, F511_21263, F511_20625, F511_27364, F511_09943, F511_24000, F511_30809, F511_26135, F511_36023, F511_40034, F511_13353, F511_42414, F511_34647, F511_23899, F511_06779, F511_41667, F511_17220, F511_11277, F511_11114

Targets with a motif in a conserved element (1230):
F511_00032, F511_00066, F511_00094, F511_00114, F511_00125, F511_00223, F511_00244, F511_00245, F511_00255, F511_00306, F511_00353, F511_00355, F511_00390, F511_00393, F511_00453, F511_00454, F511_00477, F511_00487, F511_00490, F511_00497, F511_00511, F511_00554, F511_00561, F511_00565, F511_00617,
F511_00649, F511_00679, F511_00680, F511_00681, F511_00685, F511_00711, F511_00720, F511_00763, F511_00769, F511_00772, F511_00783, F511_00798, F511_00849, F511_00874, F511_00901, F511_00961, F511_01020, F511_01039, F511_01092, F511_01102, F511_01129, F511_01136, F511_01144, F511_01181, F511_01241,
F511_01249, F511_01258, F511_01259, F511_01279, F511_01313, F511_01317, F511_01319, F511_01345, F511_01375, F511_01380, F511_01414, F511_01441, F511_01445, F511_01462, F511_01503, F511_01519, F511_01539, F511_01541, F511_01549, F511_01568, F511_01569, F511_01578, F511_01585, F511_01622, F511_01655,
F511_01673, F511_01684, F511_01778, F511_01792, F511_01793, F511_01866, F511_01873, F511_01925, F511_01944, F511_01946, F511_01962, F511_01978, F511_02023, F511_02069, F511_02079, F511_02169, F511_02196, F511_02285, F511_02289, F511_02296, F511_02318, F511_02338, F511_02339, F511_02356, F511_02376,
F511_02390, F511_02426, F511_02521, F511_02544, F511_02586, F511_02597, F511_02599, F511_02605, F511_02628, F511_02643, F511_02645, F511_02647, F511_02650, F511_02665, F511_02701, F511_02735, F511_02739, F511_02750, F511_02753, F511_02756, F511_02772, F511_02774, F511_02783, F511_02815, F511_02859,
F511_02899, F511_02911, F511_02916, F511_02932, F511_03000, F511_03004, F511_03021, F511_03025, F511_03027, F511_03055, F511_03078, F511_03085, F511_03091, F511_03135, F511_03137, F511_03139, F511_03146, F511_03198, F511_03210, F511_03213, F511_03230, F511_03244, F511_03265, F511_03287, F511_03298,
F511_03302, F511_03333, F511_03347, F511_03389, F511_03462, F511_03567, F511_03622, F511_03623, F511_03651, F511_03658, F511_03661, F511_03664, F511_03691, F511_03692, F511_03694, F511_03715, F511_03792, F511_03801, F511_03815, F511_03844, F511_03930, F511_04024, F511_04045, F511_04054, F511_04060,
F511_04067, F511_04123, F511_04143, F511_04146, F511_04200, F511_04208, F511_04218, F511_04296, F511_04352, F511_04360, F511_04371, F511_04398, F511_04406, F511_04512, F511_04516, F511_04575, F511_04694, F511_04725, F511_04782, F511_04787, F511_04805, F511_04819, F511_04828, F511_04838, F511_04871,
F511_04874, F511_04911, F511_04930, F511_04946, F511_04947, F511_04957, F511_04958, F511_04959, F511_04960, F511_05021, F511_05023, F511_05042, F511_05046, F511_05098, F511_05104, F511_05149, F511_05191, F511_05215, F511_05232, F511_05240, F511_05249, F511_05343, F511_05353, F511_05354, F511_05366,
F511_05383, F511_05445, F511_05500, F511_05568, F511_05572, F511_05606, F511_05661, F511_05694, F511_05696, F511_05708, F511_05741, F511_05795, F511_05825, F511_05881, F511_05882, F511_05966, F511_05967, F511_05973, F511_05974, F511_05997, F511_06032, F511_06058, F511_06073, F511_06101, F511_06184,
F511_06233, F511_06262, F511_06305, F511_06319, F511_06330, F511_06332, F511_06396, F511_06424, F511_06434, F511_06468, F511_06478, F511_06508, F511_06525, F511_06545, F511_06619, F511_06620, F511_06623, F511_06649, F511_06663, F511_06741, F511_06759, F511_06790, F511_06832, F511_06860, F511_06861,
F511_06865, F511_06870, F511_06871, F511_06872, F511_06875, F511_06899, F511_06949, F511_06956, F511_06957, F511_06965, F511_07068, F511_07071, F511_07098, F511_07137, F511_07242, F511_07338, F511_07348, F511_07363, F511_07378, F511_07432, F511_07440, F511_07465, F511_07475, F511_07560, F511_07566,
F511_07581, F511_07611, F511_07638, F511_07649, F511_07671, F511_07707, F511_07733, F511_07742, F511_07750, F511_07775, F511_07797, F511_08018, F511_08039, F511_08113, F511_08147, F511_08198, F511_08201, F511_08208, F511_08215, F511_08283, F511_08321, F511_08337, F511_08364, F511_08398, F511_08402,
F511_08413, F511_08418, F511_08420, F511_08443, F511_08523, F511_08554, F511_08585, F511_08605, F511_08607, F511_08613, F511_08752, F511_08785, F511_08792, F511_08798, F511_08806, F511_08829, F511_08835, F511_08867, F511_08870, F511_08876, F511_08902, F511_08914, F511_08922, F511_08998, F511_09041,
F511_09056, F511_09085, F511_09181, F511_09193, F511_09196, F511_09219, F511_09229, F511_09233, F511_09287, F511_09304, F511_09320, F511_09357, F511_09362, F511_09381, F511_09523, F511_09555, F511_09590, F511_09633, F511_09684, F511_09743, F511_09744, F511_09745, F511_09751, F511_09757, F511_09787,
F511_09901, F511_09907, F511_09934, F511_09944, F511_10007, F511_10054, F511_10057, F511_10129, F511_10131, F511_10174, F511_10208, F511_10293, F511_10305, F511_10314, F511_10409, F511_10420, F511_10427, F511_10452, F511_10464, F511_10473, F511_10490, F511_10512, F511_10516, F511_10529, F511_10600,
F511_10612, F511_10622, F511_10640, F511_10645, F511_10674, F511_10684, F511_10737, F511_10753, F511_10770, F511_10789, F511_10799, F511_10830, F511_10831, F511_10876, F511_10885, F511_10957, F511_10964, F511_10999, F511_11008, F511_11015, F511_11022, F511_11030, F511_11035, F511_11036, F511_11043,
F511_11052, F511_11058, F511_11137, F511_11199, F511_11200, F511_11231, F511_11242, F511_11297, F511_11323, F511_11337, F511_11369, F511_11383, F511_11399, F511_11438, F511_11443, F511_11551, F511_11567, F511_11584, F511_11590, F511_11621, F511_11631, F511_11638, F511_11650, F511_11687, F511_11692,
F511_11693, F511_11694, F511_11701, F511_11792, F511_11845, F511_11877, F511_11878, F511_11880, F511_11883, F511_11951, F511_11970, F511_11984, F511_12020, F511_12056, F511_12063, F511_12103, F511_12138, F511_12162, F511_12182, F511_12199, F511_12210, F511_12223, F511_12233, F511_12245, F511_12258,
F511_12260, F511_12278, F511_12358, F511_12372, F511_12375, F511_12512, F511_12519, F511_12543, F511_12734, F511_12797, F511_12814, F511_12846, F511_12858, F511_12859, F511_12871, F511_12954, F511_12976, F511_12987, F511_13024, F511_13037, F511_13054, F511_13072, F511_13077, F511_13082, F511_13131,
F511_13149, F511_13156, F511_13194, F511_13232, F511_13264, F511_13275, F511_13297, F511_13304, F511_13339, F511_13448, F511_13487, F511_13488, F511_13495, F511_13496, F511_13501, F511_13618, F511_13625, F511_13642, F511_13656, F511_13663, F511_13666, F511_13668, F511_13702, F511_13727, F511_13730,
F511_13802, F511_13818, F511_13871, F511_13980, F511_13997, F511_14014, F511_14032, F511_14034, F511_14037, F511_14047, F511_14109, F511_14124, F511_14130, F511_14185, F511_14231, F511_14254, F511_14258, F511_14267, F511_14279, F511_14294, F511_14369, F511_14382, F511_14414, F511_14431, F511_14437,
F511_14438, F511_14457, F511_14459, F511_14481, F511_14527, F511_14555, F511_14586, F511_14597, F511_14607, F511_14673, F511_14684, F511_14715, F511_14729, F511_14753, F511_14780, F511_14790, F511_14791, F511_14806, F511_14842, F511_14844, F511_14918, F511_14955, F511_15060, F511_15146, F511_15177,
F511_15185, F511_15196, F511_15201, F511_15214, F511_15216, F511_15235, F511_15257, F511_15287, F511_15305, F511_15347, F511_15382, F511_15399, F511_15450, F511_15552, F511_15658, F511_15851, F511_15891, F511_15959, F511_15991, F511_16013, F511_16050, F511_16085, F511_16124, F511_16149, F511_16173,
F511_16237, F511_16248, F511_16249, F511_16271, F511_16272, F511_16325, F511_16346, F511_16357, F511_16436, F511_16656, F511_16701, F511_16702, F511_16785, F511_16910, F511_16959, F511_17048, F511_17097, F511_17117, F511_17233, F511_17268, F511_17374, F511_17418, F511_17423, F511_17439, F511_17486,
F511_17493, F511_17501, F511_17579, F511_17627, F511_17652, F511_17762, F511_17817, F511_17905, F511_17941, F511_17979, F511_17989, F511_18145, F511_18178, F511_18261, F511_18279, F511_18298, F511_18381, F511_18382, F511_18409, F511_18435, F511_18471, F511_18513, F511_18522, F511_18549, F511_18574,
F511_18601, F511_18631, F511_18658, F511_18713, F511_18737, F511_18810, F511_18828, F511_18918, F511_18965, F511_18969, F511_19034, F511_19046, F511_19114, F511_19155, F511_19229, F511_19243, F511_19290, F511_19319, F511_19334, F511_19336, F511_19337, F511_19338, F511_19359, F511_19427, F511_19438,
F511_19559, F511_19655, F511_19826, F511_19876, F511_19977, F511_19979, F511_20001, F511_20081, F511_20103, F511_20130, F511_20176, F511_20177, F511_20182, F511_20184, F511_20191, F511_20208, F511_20220, F511_20244, F511_20311, F511_20313, F511_20336, F511_20456, F511_20535, F511_20564, F511_20609,
F511_20621, F511_20681, F511_20730, F511_20734, F511_20759, F511_20793, F511_20807, F511_20823, F511_20875, F511_20950, F511_20956, F511_20989, F511_20999, F511_21005, F511_21103, F511_21106, F511_21152, F511_21200, F511_21321, F511_21457, F511_21471, F511_21492, F511_21495, F511_21539, F511_21559,
F511_21561, F511_21644, F511_21647, F511_21686, F511_21691, F511_21787, F511_21836, F511_21876, F511_21885, F511_22040, F511_22068, F511_22102, F511_22164, F511_22199, F511_22203, F511_22272, F511_22314, F511_22343, F511_22381, F511_22390, F511_22392, F511_22478, F511_22519, F511_22522, F511_22545,
F511_22577, F511_22597, F511_22649, F511_22673, F511_22687, F511_22692, F511_22699, F511_22717, F511_22721, F511_22722, F511_22742, F511_22743, F511_22758, F511_22812, F511_23037, F511_23042, F511_23048, F511_23069, F511_23070, F511_23081, F511_23082, F511_23135, F511_23143, F511_23157, F511_23162,
F511_23236, F511_23238, F511_23258, F511_23355, F511_23358, F511_23367, F511_23385, F511_23421, F511_23478, F511_23488, F511_23536, F511_23540, F511_23541, F511_23636, F511_23664, F511_23668, F511_23689, F511_23701, F511_23702, F511_23735, F511_23756, F511_23769, F511_23808, F511_23963, F511_24045,
F511_24095, F511_24144, F511_24248, F511_24314, F511_24346, F511_24524, F511_24543, F511_24601, F511_24607, F511_24649, F511_24657, F511_24669, F511_24678, F511_24690, F511_24740, F511_24741, F511_24770, F511_24789, F511_24796, F511_24824, F511_24885, F511_24940, F511_24944, F511_24958, F511_24988,
F511_24996, F511_25049, F511_25081, F511_25118, F511_25154, F511_25189, F511_25243, F511_25244, F511_25256, F511_25262, F511_25274, F511_25298, F511_25395, F511_25449, F511_25598, F511_25677, F511_25759, F511_25836, F511_25912, F511_25945, F511_26039, F511_26098, F511_26179, F511_26184, F511_26219,
F511_26272, F511_26325, F511_26351, F511_26424, F511_26427, F511_26429, F511_26436, F511_26441, F511_26445, F511_26446, F511_26558, F511_26601, F511_26625, F511_26636, F511_26658, F511_26664, F511_26768, F511_26773, F511_26844, F511_26868, F511_26908, F511_26923, F511_26930, F511_26950, F511_26966,
F511_26981, F511_26990, F511_27071, F511_27225, F511_27257, F511_27273, F511_27338, F511_27356, F511_27389, F511_27471, F511_27545, F511_27582, F511_27635, F511_27675, F511_27717, F511_27757, F511_27760, F511_27779, F511_27875, F511_27932, F511_27954, F511_28039, F511_28091, F511_28163, F511_28181,
F511_28193, F511_28214, F511_28224, F511_28346, F511_28348, F511_28415, F511_28419, F511_28432, F511_28471, F511_28548, F511_28556, F511_28570, F511_28614, F511_28642, F511_28713, F511_28742, F511_28775, F511_28788, F511_28806, F511_28819, F511_28862, F511_28888, F511_28962, F511_29036, F511_29068,
F511_29120, F511_29190, F511_29224, F511_29286, F511_29287, F511_29365, F511_29370, F511_29385, F511_29398, F511_29423, F511_29498, F511_29510, F511_29523, F511_29607, F511_29613, F511_29638, F511_29660, F511_29682, F511_29687, F511_29701, F511_29710, F511_29728, F511_29751, F511_29779, F511_29794,
F511_29801, F511_29907, F511_29962, F511_29976, F511_30070, F511_30166, F511_30243, F511_30263, F511_30349, F511_30357, F511_30422, F511_30427, F511_30443, F511_30447, F511_30487, F511_30518, F511_30563, F511_30600, F511_30608, F511_30732, F511_30779, F511_30791, F511_30812, F511_30896, F511_30908,
F511_30950, F511_30967, F511_30969, F511_30982, F511_31004, F511_31019, F511_31201, F511_31204, F511_31208, F511_31268, F511_31320, F511_31382, F511_31392, F511_31444, F511_31460, F511_31492, F511_31495, F511_31530, F511_31540, F511_31564, F511_31633, F511_31711, F511_31721, F511_31723, F511_31730,
F511_31754, F511_31805, F511_31840, F511_31847, F511_31947, F511_31956, F511_32184, F511_32290, F511_32316, F511_32464, F511_32470, F511_32530, F511_32543, F511_32679, F511_32683, F511_32775, F511_32876, F511_32877, F511_32886, F511_32888, F511_32959, F511_32987, F511_33062, F511_33080, F511_33112,
F511_33113, F511_33184, F511_33222, F511_33347, F511_33367, F511_33387, F511_33397, F511_33461, F511_33546, F511_33650, F511_33712, F511_33801, F511_33909, F511_33920, F511_33921, F511_33958, F511_34071, F511_34175, F511_34195, F511_34211, F511_34290, F511_34292, F511_34296, F511_34323, F511_34324,
F511_34344, F511_34361, F511_34384, F511_34444, F511_34583, F511_34644, F511_34692, F511_34699, F511_34706, F511_34710, F511_34749, F511_34763, F511_34809, F511_34854, F511_34997, F511_35051, F511_35128, F511_35151, F511_35197, F511_35213, F511_35267, F511_35403, F511_35428, F511_35454, F511_35475,
F511_35485, F511_35600, F511_35658, F511_35686, F511_35696, F511_35728, F511_35768, F511_35787, F511_35788, F511_35793, F511_36036, F511_36049, F511_36104, F511_36213, F511_36336, F511_36342, F511_36343, F511_36488, F511_36492, F511_36582, F511_36673, F511_36683, F511_36760, F511_36805, F511_36878,
F511_36897, F511_37112, F511_37268, F511_37294, F511_37305, F511_37351, F511_37355, F511_37417, F511_37429, F511_37433, F511_37537, F511_37542, F511_37572, F511_37581, F511_37623, F511_37629, F511_37636, F511_37689, F511_37744, F511_37785, F511_37838, F511_37850, F511_37861, F511_37867, F511_37917,
F511_37944, F511_37975, F511_37977, F511_37990, F511_38015, F511_38028, F511_38145, F511_38213, F511_38232, F511_38247, F511_38331, F511_38368, F511_38457, F511_38496, F511_38561, F511_38568, F511_38662, F511_38685, F511_38688, F511_38696, F511_38698, F511_38699, F511_38726, F511_38730, F511_38823,
F511_38867, F511_38992, F511_38993, F511_39056, F511_39081, F511_39119, F511_39122, F511_39180, F511_39210, F511_39211, F511_39344, F511_39351, F511_39394, F511_39417, F511_39436, F511_39504, F511_39584, F511_39614, F511_39641, F511_39652, F511_39678, F511_39809, F511_39842, F511_39843, F511_39854,
F511_39953, F511_39987, F511_40063, F511_40143, F511_40164, F511_40231, F511_40365, F511_40418, F511_40496, F511_40503, F511_40565, F511_40577, F511_40703, F511_40724, F511_40822, F511_40871, F511_40893, F511_40909, F511_41150, F511_41173, F511_41191, F511_41264, F511_41330, F511_41360, F511_41361,
F511_41396, F511_41463, F511_41499, F511_41500, F511_41528, F511_41531, F511_41571, F511_41588, F511_41631, F511_41688, F511_41774, F511_41823, F511_41838, F511_41862, F511_41972, F511_41982, F511_42090, F511_42159, F511_42223, F511_42314, F511_42342, F511_42402, F511_42424, F511_42494, F511_42584,
F511_42606, F511_42607, F511_42723, F511_42771, F511_42868
